Pathway: C-type lectin receptor signaling pathway - Antrostomus carolinensis (chuck-will's-widow)
KEGG pathway acar04625
Organism: Antrostomus carolinensis (chuck-will's-widow) (Eukaryotes > Animals > Birds > other Neoaves)
Derived from the reference map by orthology, which does not show that the pathway is active here.
Class: Organismal Systems > Immune system

C-type lectin receptors (CLRs) are a large superfamily of proteins characterized by the presence of one or more C-type lectin-like domains (CTLDs). CLRs function as pattern-recognition receptors (PRRs) for pathogen-derived ligands in dendric cells, macrophages, neutrophils, etc., such as Dectin-1 and Dectin-2 for recognition of fungi-derived B-glucan and high mannose-type carbohydrates. Upon ligand binding, CLRs stimulate intracellular signaling cascades that induce the production of inflammatory cytokines and chemokines, consequently triggering innate and adaptive immunity to pathogens.

Interactions and regulation (reference wiring, genes placed by orthology):
104517675 [LSP1] indirectly activates MRAS group (MRAS, RRAS2, 104523735 [KRAS], 104531552 [NRAS]) by phosphorylation.
MRAS group activates RAF1.
104519362 [SYK] activates PLCG2.
104519362 [SYK] binds PTPN11/104531019 [PTPN11].
104519362 [SYK] indirectly activates MAP3K14 by phosphorylation.
PLCG2 activates D-myo-Inositol 1,4,5-trisphosphate and Diacylglycerol.
D-myo-Inositol 1,4,5-trisphosphate activates ITPR3/104523042 [ITPR1].
Calcium cation activates CALML4 group (CALML4, CALM2, 104529106 [CALM], 104519836 [CALM]).
CALML4 group activates PPP3CA group (PPP3CA, PPP3CB, PPP3R1, 104532428 [PPP3C]).
PPP3CA group activates NFATC2/NFATC3 by dephosphorylation.
NFATC2/NFATC3 induces expression of IL10, 104520971 [EGR3] and PTGS2.
D-Mannose activates 104522117 [CLEC4L_M].
104522117 [CLEC4L_M] binds 104517675 [LSP1].
104517675 [LSP1] binds ARHGEF12.
104517675 [LSP1] indirectly activates SRC.
ARHGEF12 activates MRAS group and RHOA.
RAF1 binds KSR1 and 104530747 [PLK3].
SRC activates RAF1 by phosphorylation.
104519362 [SYK] activates CARD9.
CARD9 binds BCL10.
BCL10 binds MALT1/104524841 [MALT1]/104521135 [MALT1].
PRKCD activates MAPK1.
PRKCD activates CARD9 by phosphorylation.
MAPK1 indirectly activates Hydrogen peroxide/Hydroxyl radical.
The complex of CARD9 + BCL10 + MALT1/104524841 [MALT1]/104521135 [MALT1] activates IKBKB, 104520595 [P38] group (104520595 [P38], 104519375 [P38], 104523137 [P38], 104528537 [P38]), MAPK9/MAPK8/104530925 [JNK] and MAPK1.
MAPK1 activates JUN by phosphorylation.
MAPK9/MAPK8/104530925 [JNK] activates JUN by phosphorylation.
104520595 [P38] group activates JUN by phosphorylation.
IKBKB phosphorylates NFKBIA.
NFKBIA dissociates from NFKB1.
The complex of CARD9 + BCL10 + MALT1/104524841 [MALT1]/104521135 [MALT1] activates CASP8/104523966 [CASP8], IKBKB, 104520595 [P38] group, MAPK9/MAPK8/104530925 [JNK] and MAPK1.
IKBKB phosphorylates NFKBIA.
NFKBIA dissociates from NFKB1.
JUN induces expression of IL12B.
NFKB1 induces expression of 104523566 [IL1B], IL12B and IL10.
L-Fucose activates 104522117 [CLEC4L_M].
104517675 [LSP1] binds IKBKE and CYLD.
IKBKE activates STAT1 by phosphorylation.
IKBKE inhibits CYLD by phosphorylation.
104530635 [MAPKAPK2] activates 104517675 [LSP1] by phosphorylation.
NFKB1 induces expression of IL10 and IL12B.
NFKB1 induces expression of 104523566 [IL1B].
The complex of CARD9 + BCL10 + MALT1/104524841 [MALT1]/104521135 [MALT1] activates IKBKB.
The complex of CARD9 + BCL10 + MALT1/104524841 [MALT1]/104521135 [MALT1] indirectly activates PIK3CA group (PIK3CA, PIK3CB, PIK3CD, PIK3R1, PIK3R3, 104526170 [PIK3R1_2_3]).
PIK3CA group indirectly activates AKT1/104519416 [AKT]/104531302 [AKT].
AKT1/104519416 [AKT]/104531302 [AKT] activates MDM2 by phosphorylation.
IKBKB phosphorylates NFKBIA.
NFKBIA dissociates from NFKB1.
MDM2 binds IRF1.
NFKB1 induces expression of IL10 and 104531133 [CCL17]/104528782 [CCL17].
NFKB1 represses expression of IL12B.
The complex of MDM2 + IRF1 represses expression of IL12B.
The complex of CARD9 + BCL10 + MALT1/104524841 [MALT1]/104521135 [MALT1] activates IKBKB.
NFKB1 induces expression of IL12B and 104523566 [IL1B].

Genes:
104517675: lymphocyte-specific protein 1 [K14957]
104523735: GTPase KRas [K07827]
104531552: GTPase NRas [K07828]
MRAS (104527717): ras-related protein M-Ras [K07831]
RRAS2 (104532212): ras-related protein R-Ras2 [K07830]
RAF1 (104527077): RAF proto-oncogene serine/threonine-protein kinase isoform X1 [K04366; EC 2.7.11.1]
IL12B (104518036): interleukin-12 subunit beta [K05425]
104523566: interleukin-1 receptor antagonist protein-like isoform X2 [K04519]
104519362: tyrosine-protein kinase SYK [K05855; EC 2.7.10.2]
PTPN11 (104524022): tyrosine-protein phosphatase non-receptor type 11 [K07293; EC 3.1.3.48]
104531019: tyrosine-protein phosphatase non-receptor type 11 [K07293; EC 3.1.3.48]
MAP3K14 (104532303): mitogen-activated protein kinase kinase kinase 14 [K04466; EC 2.7.11.25]
PLCG2 (104522667): 1-phosphatidylinositol 4,5-bisphosphate phosphodiesterase gamma-2 [K05859; EC 3.1.4.11]
104523042: LOW QUALITY PROTEIN: inositol 1,4,5-trisphosphate receptor type 1-like [K04958]
ITPR3 (104532633): inositol 1,4,5-trisphosphate receptor type 3 [K04960]
CALML4 (104518104): calmodulin-like protein 4 [K02183]
104529106: calmodulin, striated muscle [K02183]
104519836: calmodulin isoform X1 [K02183]
CALM2 (104531079): calmodulin-2 [K02183]
PPP3CA (104520832): serine/threonine-protein phosphatase 2B catalytic subunit alpha isoform [K04348; EC 3.1.3.16]
104532428: serine/threonine-protein phosphatase 2B catalytic subunit gamma isoform [K04348; EC 3.1.3.16]
PPP3CB (104532933): serine/threonine-protein phosphatase 2B catalytic subunit beta isoform isoform X3 [K04348; EC 3.1.3.16]
PPP3R1 (104519561): calcineurin subunit B type 1 [K06268]
NFATC2 (104529339): nuclear factor of activated T-cells, cytoplasmic 2 [K17332]
NFATC3 (104530997): nuclear factor of activated T-cells, cytoplasmic 3 [K17333]
IL10 (104523982): interleukin-10 [K05443]
104520971: LOW QUALITY PROTEIN: early growth response protein 3-like [K12497]
PTGS2 (104520827): prostaglandin G/H synthase 2 isoform X1 [K11987; EC 1.14.99.1]
PRKCD (104520783): protein kinase C delta type [K06068; EC 2.7.11.13]
MAPK1 (104519041): mitogen-activated protein kinase 1 [K04371; EC 2.7.11.24]
104523057: LOW QUALITY PROTEIN: caspase-1-like [K01370; EC 3.4.22.36]
CARD9 (104522268): caspase recruitment domain-containing protein 9 [K12794]
BCL10 (104519929): B-cell lymphoma/leukemia 10 [K07368]
104524841: mucosa-associated lymphoid tissue lymphoma translocation protein 1 [K07369; EC 3.4.22.-]
MALT1 (104525388): mucosa-associated lymphoid tissue lymphoma translocation protein 1 [K07369; EC 3.4.22.-]
104521135: mucosa-associated lymphoid tissue lymphoma translocation protein 1-like [K07369; EC 3.4.22.-]
104523966: caspase-8 [K04398; EC 3.4.22.61]
CASP8 (104532423): caspase-8 [K04398; EC 3.4.22.61]
IKBKB (104518147): inhibitor of nuclear factor kappa-B kinase subunit beta [K07209; EC 2.7.11.10]
NFKBIA (104519341): NF-kappa-B inhibitor alpha [K04734]
NFKB1 (104524289): nuclear factor NF-kappa-B p105 subunit [K02580]
104520595: mitogen-activated protein kinase 12 [K04441; EC 2.7.11.24]
104519375: mitogen-activated protein kinase 11 [K04441; EC 2.7.11.24]
104523137: mitogen-activated protein kinase 13 [K04441; EC 2.7.11.24]
104528537: mitogen-activated protein kinase 14 [K04441; EC 2.7.11.24]
104530925: mitogen-activated protein kinase 10 [K04440; EC 2.7.11.24]
MAPK9 (104520979): mitogen-activated protein kinase 9 isoform X2 [K04440; EC 2.7.11.24]
MAPK8 (104527571): mitogen-activated protein kinase 8 isoform X1 [K04440; EC 2.7.11.24]
JUN (104520248): transcription factor AP-1 [K04448]
104522117: hepatic lectin-like [K06563]
ARHGEF12 (104526724): rho guanine nucleotide exchange factor 12 [K07532]
RHOA (104525482): transforming protein RhoA isoform X1 [K04513]
KSR1 (104528155): kinase suppressor of Ras 1 [K14958]
104530747: serine/threonine-protein kinase PLK3 [K08862; EC 2.7.11.21]
SRC (104527841): proto-oncogene tyrosine-protein kinase Src [K05704; EC 2.7.10.2]
IKBKE (104521188): inhibitor of nuclear factor kappa-B kinase subunit epsilon [K07211; EC 2.7.11.10]
STAT1 (104525996): signal transducer and activator of transcription 1-alpha/beta [K11220]
CYLD (104529053): ubiquitin carboxyl-terminal hydrolase CYLD [K08601; EC 3.4.19.12]
104531133: C-C motif chemokine 3-like [K21083]
104528782: C-C motif chemokine 5 [K21083]
104530635: MAP kinase-activated protein kinase 2 [K04443; EC 2.7.11.1]
PIK3CA (104529416): LOW QUALITY PROTEIN: phosphatidylinositol 4,5-bisphosphate 3-kinase catalytic subunit alpha isoform [K00922; EC 2.7.1.153]
PIK3CB (104530649): phosphatidylinositol 4,5-bisphosphate 3-kinase catalytic subunit beta isoform [K00922; EC 2.7.1.153]
PIK3CD (104523728): phosphatidylinositol 4,5-bisphosphate 3-kinase catalytic subunit delta isoform [K00922; EC 2.7.1.153]
PIK3R1 (104523932): phosphatidylinositol 3-kinase regulatory subunit alpha isoform X1 [K02649]
104526170: phosphatidylinositol 3-kinase regulatory subunit beta [K02649]
PIK3R3 (104528001): phosphatidylinositol 3-kinase regulatory subunit gamma isoform X1 [K02649]
104519416: RAC-beta serine/threonine-protein kinase [K04456; EC 2.7.11.1]
104531302: RAC-gamma serine/threonine-protein kinase [K04456; EC 2.7.11.1]
AKT1 (104527791): RAC-alpha serine/threonine-protein kinase [K04456; EC 2.7.11.1]
MDM2 (104531859): E3 ubiquitin-protein ligase Mdm2 [K06643; EC 2.3.2.27]
IRF1 (104525175): interferon regulatory factor 1 isoform X1 [K09444]

Compounds on the reference map, across all species:
Hydrogen peroxide; Calcium cation; D-Mannose; Diacylglycerol; Prostaglandin E2; 1,3-beta-D-Glucan; L-Fucose; D-myo-Inositol 1,4,5-trisphosphate; Hydroxyl radical; Mycobacterial trehalose dimycolate; Rhodocytin; Mannose-capped lipoarabinomannan
